Pathway: Toll-like receptor signaling pathway - Malania oleifera
KEGG pathway mof04620
Organism: Malania oleifera (Eukaryotes > Plants > Eudicots > Ximeniaceae)
Projected from a reference pathway through KEGG orthologs, so not all of it need apply to this organism.
Class: Organismal Systems > Immune system

Specific families of pattern recognition receptors are responsible for detecting microbial pathogens and generating innate immune responses. Toll-like receptors (TLRs) are membrane-bound receptors identified as homologs of Toll in Drosophila. Mammalian TLRs are expressed on innate immune cells, such as macrophages and dendritic cells, and respond to the membrane components of Gram-positive or Gram-negative bacteria. Pathogen recognition by TLRs provokes rapid activation of innate immunity by inducing production of proinflammatory cytokines and upregulation of costimulatory molecules. TLR signaling pathways are separated into two groups: a MyD88-dependent pathway that leads to the production of proinflammatory cytokines with quick activation of NF-{kappa}B and MAPK, and a MyD88-independent pathway associated with the induction of IFN-beta and IFN-inducible genes, and maturation of dendritic cells with slow activation of NF-{kappa}B and MAPK.

Interactions and regulation (reference wiring, genes placed by orthology):
- 131157311 [MAP2K1] phosphorylates 131148617 [ERK].

Genes:
- 131149364: putative BPI/LBP family protein At1g04970 [K05399]
- 131164668: putative BPI/LBP family protein At1g04970 [K05399]
- 131144437: rac-like GTP-binding protein RAC13 [K04392]
- 131145573: rac-like GTP-binding protein ARAC8 [K04392]
- 131148695: rac-like GTP-binding protein RAC2 [K04392]
- 131153954: rac-like GTP-binding protein RHO1 [K04392]
- 131156649: rac-like GTP-binding protein 5 [K04392]
- 131158826: rac-like GTP-binding protein ARAC7 [K04392]
- 131161342: rac-like GTP-binding protein 5 [K04392]
- 131165712: rac-like GTP-binding protein RAC2 isoform X1 [K04392]
- 131157311: mitogen-activated protein kinase kinase 6 [K04368; EC 2.7.12.2]
- 131148617: mitogen-activated protein kinase homolog NTF6 [K04371; EC 2.7.11.24]
